Pathway: Citrate cycle (TCA cycle) - Aedoeadaptatus ivorii
KEGG pathway piv00020
Organism: Aedoeadaptatus ivorii (Prokaryotes > Bacteria > other Bacillota > Aedoeadaptatus)
Derived from the reference map by orthology, which does not show that the pathway is active here.
Class: Metabolism > Carbohydrate metabolism

## Citrate cycle, first carbon oxidation, oxaloacetate => 2-oxoglutarate (module M00010, complete in this genome)
(1) Oxaloacetate + Acetyl-CoA <=> Citrate. Citrate + CoA <=> Acetyl-CoA + H2O + Oxaloacetate (R00351, EC 2.3.3.1, 2.3.3.5). Catalysed by citrate synthase: gltA (NCTC13079_01417).
(2) Citrate <=> Isocitrate. Citrate <=> cis-Aconitate + H2O (R01325, EC 4.2.1.3). Catalysed by aconitate hydratase: dmdA (NCTC13079_01415). Then: Isocitrate <=> cis-Aconitate + H2O (R01900, EC 4.2.1.3). Catalysed by aconitate hydratase: dmdA. Alternatively: Citrate <=> Isocitrate (R01324, EC 4.2.1.3). Catalysed by aconitate hydratase: dmdA.
(3) Isocitrate <=> 2-Oxoglutarate. Isocitrate + NAD+ <=> 2-Oxoglutarate + CO2 + NADH + H+ (R00709, EC 1.1.1.41). Catalysed by isocitrate dehydrogenase (NAD+): icd (NCTC13079_01416).

## Further reactions
  2-Oxoglutarate <=> Succinyl-CoA. 2 Reduced ferredoxin + Succinyl-CoA + CO2 + 2 H+ <=> 2 Oxidized ferredoxin + 2-Oxoglutarate + CoA (R01197, EC 1.2.7.11, 1.2.7.3). Catalysed by 2-oxoglutarate/2-oxoacid ferredoxin oxidoreductase subunit alpha: porA_1 (NCTC13079_00397); 2-oxoglutarate/2-oxoacid ferredoxin oxidoreductase subunit beta: NCTC13079_00396; 2-oxoglutarate ferredoxin oxidoreductase subunit delta: NCTC13079_00398; 2-oxoglutarate ferredoxin oxidoreductase subunit gamma: porC (NCTC13079_00395).
  Pyruvate <=> Acetyl-CoA. 2 Reduced ferredoxin + Acetyl-CoA + CO2 + 2 H+ <=> 2 Oxidized ferredoxin + Pyruvate + CoA (R01196, EC 1.2.7.1, 1.2.7.11). Catalysed by 2-oxoglutarate/2-oxoacid ferredoxin oxidoreductase subunit alpha: porA_1; 2-oxoglutarate/2-oxoacid ferredoxin oxidoreductase subunit beta: NCTC13079_00396; pyruvate-ferredoxin/flavodoxin oxidoreductase: porA_3 (NCTC13079_01106), porA_2 (NCTC13079_00669).
  Pyruvate => Oxaloacetate. ATP + Pyruvate + HCO3- <=> ADP + Orthophosphate + Oxaloacetate (R00344, EC 6.4.1.1). Catalysed by pyruvate carboxylase: cfiB (NCTC13079_00682).

## Modules complete in this genome
  Citrate cycle, first carbon oxidation, oxaloacetate => 2-oxoglutarate (M00010)
  Pyruvate oxidation, pyruvate => acetyl-CoA (M00307)
